Pathway: Valine, leucine and isoleucine degradation - Koleobacter methoxysyntrophicus
KEGG pathway kme00280
Organism: Koleobacter methoxysyntrophicus (Prokaryotes > Bacteria > Clostridia > Koleobacter)
Genes are placed on KEGG's reference pathway by orthology. The organism may not use every step.
Class: Metabolism > Amino acid metabolism

## Propanoyl-CoA metabolism, propanoyl-CoA => succinyl-CoA (module M00741, partly present)
(1) Propanoyl-CoA => (S)-Methylmalonyl-CoA. Reaction R01859. No gene is listed for this step.
(2) (S)-Methylmalonyl-CoA <=> (R)-Methylmalonyl-CoA. (R)-Methylmalonyl-CoA <=> (S)-Methylmalonyl-CoA (R02765, EC 5.1.99.1). Catalysed by methylmalonyl-CoA/ethylmalonyl-CoA epimerase: lly (H0A61_02561).
(3) (R)-Methylmalonyl-CoA <=> Succinyl-CoA (R00833, EC 5.4.99.2). Catalysed by methylmalonyl-CoA mutase, N-terminal domain: scpA_3 (H0A61_02564); methylmalonyl-CoA mutase, C-terminal domain: scpA_2 (H0A61_02563).

## Further reactions
- L-Leucine <=> 4-Methyl-2-oxopentanoate. L-Leucine + 2-Oxoglutarate <=> 4-Methyl-2-oxopentanoate + L-Glutamate (R01090, EC 2.6.1.42). Catalysed by branched-chain amino acid aminotransferase: ilvE (H0A61_02704).
- Enzyme N6-(dihydrolipoyl)lysine => Enzyme N6-(lipoyl)lysine. Enzyme N6-(dihydrolipoyl)lysine + NAD+ <=> Enzyme N6-(lipoyl)lysine + NADH + H+ (R07618, EC 1.8.1.4). Catalysed by dihydrolipoyl dehydrogenase: lpd (H0A61_00818), H0A61_01972.
- (S)-3-Hydroxy-3-methylglutaryl-CoA => Acetoacetate. (S)-3-Hydroxy-3-methylglutaryl-CoA <=> Acetyl-CoA + Acetoacetate (R01360, EC 4.1.3.4). Catalysed by hydroxymethylglutaryl-CoA lyase: yngG (H0A61_01510).
- L-Leucine <=> 4-Methyl-2-oxopentanoate. L-Leucine + H2O + NAD+ <=> 4-Methyl-2-oxopentanoate + Ammonia + NADH + H+ (R01088, EC 1.4.1.9). Catalysed by leucine dehydrogenase: ldh_1 (H0A61_02459), ldh_2 (H0A61_02772).
- Acetyl-CoA <=> Acetoacetyl-CoA. 2 Acetyl-CoA <=> CoA + Acetoacetyl-CoA (R00238, EC 2.3.1.9). Catalysed by acetyl-CoA C-acetyltransferase: fadA4 (H0A61_00728), thlA_1 (H0A61_01082), thlA_2 (H0A61_01589), thlA_3 (H0A61_01602).
- Acetoacetate <=> Acetoacetyl-CoA. Succinyl-CoA + Acetoacetate <=> Succinate + Acetoacetyl-CoA (R00410, EC 2.8.3.5). Catalysed by 3-oxoacid CoA-transferase subunit A: scoA (H0A61_01590).
- L-Valine <=> 3-Methyl-2-oxobutanoic acid. L-Valine + 2-Oxoglutarate <=> 3-Methyl-2-oxobutanoic acid + L-Glutamate (R01214, EC 2.6.1.42). Catalysed by branched-chain amino acid aminotransferase: ilvE.
- L-Valine <=> 3-Methyl-2-oxobutanoic acid. L-Valine + H2O + NAD+ <=> 3-Methyl-2-oxobutanoic acid + Ammonia + NADH + H+ (R01434, EC 1.4.1.9). Catalysed by leucine dehydrogenase: ldh_1, ldh_2.
- L-Isoleucine <=> (S)-3-Methyl-2-oxopentanoic acid. L-Isoleucine + 2-Oxoglutarate <=> (S)-3-Methyl-2-oxopentanoic acid + L-Glutamate (R02199, EC 2.6.1.42). Catalysed by branched-chain amino acid aminotransferase: ilvE.
